A KEGG organism pathway
Organism: Meleagris gallopavo (turkey) (Eukaryotes > Animals > Birds > Galliformes)
The steps and any description are KEGG's general ones. This genome's genes are matched to them by orthology.

## Interactions and regulation (reference wiring, genes placed by orthology)
COL1A2 group (COL1A2, COL2A1, COL4A4, COL4A3, COL4A5, COL4A6, COL4A2, COL4A1, COL6A1, COL6A2, COL6A3, COL6A6, COL9A3, COL9A2, COL9A1) activates the complex of ITGB1 + ITGA1/104914876 [ITGA1].
LAMC1 group (LAMC1, LAMB1, LAMA1, LAMA3, LAMA4, LAMB3, LAMB4, LAMC2, LAMC3, 100545053 [LAMA1_2], LOC100543991, LOC146543427) activates the complex of ITGB1 + ITGA1/104914876 [ITGA1].
COL1A2 group activates the complex of ITGA2 + ITGB1.
LAMC1 group activates the complex of ITGA2 + ITGB1.
FN1 activates the complex of ITGA8 + ITGB1.
VTN activates the complex of ITGA8 + ITGB1.
TNR group (TNR, TNC, TNN, LOC104913619) activates the complex of ITGA8 + ITGB1.
The complex of NPNT + FREM2/FREM1/100538773 [FREM1_2] + FRAS1 activates the complex of ITGA8 + ITGB1.
VTN activates the complex of ITGAV + ITGB3.
FN1 activates the complex of ITGAV + ITGB3.
VWF activates the complex of ITGAV + ITGB3.
SPP1 activates the complex of ITGAV + ITGB3.
IBSP activates the complex of ITGAV + ITGB3.
DMP1 activates the complex of ITGAV + ITGB3.
MEPE activates the complex of ITGAV + ITGB3.
COL1A2 group activates CD44.
CD44 is linked to Hyaluronic acid via Hyaluronic acid.
FN1 activates CD44.
LAMC1 group activates CD44.
COL1A2 group activates SDC1/SDC4.
FN1 activates SDC1/SDC4.
CHAD activates the complex of ITGA2 + ITGB1.
LAMC1 group activates the complex of ITGA3 + ITGB1.
RELN activates the complex of ITGA3 + ITGB1.
THBS1 group (THBS1, THBS4, THBS2, COMP) activates the complex of ITGA3 + ITGB1.
COL1A2 group activates the complex of ITGA3 + ITGB1.
TNR group activates the complex of ITGA9 + ITGB1.
SPP1 activates the complex of ITGA9 + ITGB1.
COL1A2 group activates the complex of ITGA9 + ITGB1.
LAMC1 group activates the complex of ITGA9 + ITGB1.
TNR group activates the complex of ITGAV + ITGB3.
THBS1 group activates the complex of ITGAV + ITGB3.
VTN activates the complex of ITGA2B + ITGB3.
FN1 activates the complex of ITGA2B + ITGB3.
VWF activates the complex of ITGA2B + ITGB3.
THBS1 group activates the complex of ITGA2B + ITGB3.
THBS1 group activates SDC1/SDC4.
TNR group activates SDC1/SDC4.
LAMC1 group activates SV2B/SV2C/SV2A.
FN1 activates the complex of ITGA3 + ITGB1.
FN1 activates the complex of ITGA4 + ITGB1.
SPP1 activates the complex of ITGA4 + ITGB1.
COL1A2 group activates ITGB1.
COL1A2 group activates the complex of ITGA11 + ITGB1.
FN1 activates the complex of ITGAV + ITGB1.
VTN activates the complex of ITGAV + ITGB5.
IBSP activates the complex of ITGAV + ITGB5.
SPP1 activates the complex of ITGAV + ITGB5.
FN1 activates the complex of ITGB6 + ITGAV.
THBS1 group activates CD36.
VWF activates the complex of GP9 + GP1BB + 104914642 [GP1BA]/104914652 [GP1BA] + GP5.
FN1 activates ITGB1.
LAMC1 group activates the complex of ITGA6 + ITGB1.
SPP1 activates the complex of ITGAV + ITGB1.
VTN activates the complex of ITGAV + ITGB1.
TNR group activates the complex of ITGB6 + ITGAV.
COL1A2 group activates the complex of ITGB8 + ITGAV.
FN1 activates the complex of ITGB8 + ITGAV.
LAMC1 group activates the complex of ITGB8 + ITGAV.
LAMC1 group activates DAG1.
AGRN activates DAG1.
HSPG2 activates DAG1.
THBS1 group activates CD47.
LAMC1 group activates the complex of ITGA7 + ITGB1.
FN1 activates the complex of ITGA4 + ITGB7.
VTN activates the complex of ITGB8 + ITGAV.
LAMC1 group activates the complex of ITGB4 + ITGA6.
HMMR is linked to Hyaluronic acid via Hyaluronic acid.

## Genes
VWF (100540162): von Willebrand factor [K03900]
THBS4 (100541177): thrombospondin-4 [K04659]
THBS2 (100545155): thrombospondin-2 [K04659]
COMP (100548314): LOW QUALITY PROTEIN: cartilage oligomeric matrix protein [K04659]
LAMC1 (100541563): laminin, gamma 1 [K05635]
LAMB1 (100548782): laminin, beta 1 [K05636]
100545053: laminin subunit alpha-2 [K05637]
LAMA1 (100550433): laminin subunit alpha-1 [K05637]
FN1 (100551213): fibronectin [K05717]
ITGB1 (100551464): integrin beta-1 isoform X1 [K05719]
COL1A2 (100540436): collagen alpha-2(I) chain [K06236]
COL4A4 (100539562): LOW QUALITY PROTEIN: collagen alpha-4(IV) chain [K06237]
COL4A3 (100539715): collagen alpha-3(IV) chain [K06237]
COL4A5 (100540855): collagen alpha-5(IV) chain [K06237]
COL4A6 (100541005): collagen alpha-6(IV) chain [K06237]
COL4A2 (100548601): collagen alpha-2(IV) chain [K06237]
COL4A1 (100550138): collagen alpha-1(IV) chain isoform X1 [K06237]
COL6A1 (100544967): collagen alpha-1(VI) chain [K06238]
COL6A2 (100546041): collagen alpha-2(VI) chain isoform X1 [K06238]
COL6A3 (100549061): collagen alpha-3(VI) chain isoform X6 [K06238]
COL6A6 (100551157): collagen alpha-6(VI) chain isoform X1 [K06238]
LAMA3 (100540219): laminin subunit alpha-3 [K06240]
LAMA4 (100541748): laminin, alpha 4 [K06241]
LOC100543991 (100543991): laminin, beta 2 [K06243]
LOC146543427 (146543427): laminin, beta 2 [K06243]
LAMB3 (100550212): laminin, beta 3 [K06244]
LAMB4 (104917443): laminin, beta 4 [K06245]
LAMC2 (104912357): laminin, gamma 2 [K06246]
LAMC3 (100541837): laminin, gamma 3 [K06247]
CHAD (100550465): chondroadherin [K06248]
RELN (100545091): reelin [K06249; EC 3.4.21.-]
SPP1 (100541448): secreted phosphoprotein 1 [K06250]
VTN (100540405): vitronectin [K06251]
TNR (100539559): tenascin [K06252]
TNC (100540402): tenascin [K06252]
TNN (100542328): tenascin [K06252]
LOC104913619 (104913619): tenascin [K06252]
IBSP (100541601): integrin binding sialoprotein [K06253]
AGRN (100543025): agrin [K06254]
HSPG2 (100549236): basement membrane-specific heparan sulfate proteoglycan core protein [K06255]
CD44 (100544179): CD44 antigen isoform X1 [K06256]
SDC1 (100541597): syndecan-1 [K06257]
SV2B (100551375): MFS transporter, VNT family, synaptic vesicle glycoprotein 2 [K06258]
SV2C (104914967): MFS transporter, VNT family, synaptic vesicle glycoprotein 2 [K06258]
SV2A (104915808): MFS transporter, VNT family, synaptic vesicle glycoprotein 2 [K06258]
CD36 (100541847): platelet glycoprotein 4 [K06259]
GP5 (100546914): platelet glycoprotein V [K06260]
104914642: platelet glycoprotein Ib alpha chain-like [K06261]
104914652: LOW QUALITY PROTEIN: platelet glycoprotein Ib alpha chain-like [K06261]
GP1BB (100544927): platelet glycoprotein Ib beta chain [K06262]
GP9 (104913143): platelet glycoprotein IX [K06263]
DAG1 (100547027): dystroglycan [K06265]
CD47 (100547201): leukocyte surface antigen CD47 isoform X1 [K06266]
HMMR (100541832): LOW QUALITY PROTEIN: hyaluronan mediated motility receptor [K06267]
ITGA2B (104916711): integrin alpha-IIb-like [K06476]
104914876: integrin alpha-1-like [K06480]
ITGA1 (104915569): integrin alpha-1 [K06480]
ITGA2 (104914873): integrin alpha-2 [K06481]
ITGA3 (104915921): integrin alpha-3 isoform X1 [K06482]
ITGA4 (100545328): integrin alpha-4 [K06483]
ITGA6 (100538428): integrin alpha-6 isoform X1 [K06485]
ITGAV (100541922): integrin alpha-V [K06487]
ITGB3 (100540307): integrin beta-3 [K06493]
ITGB4 (100544044): integrin beta-4 isoform X4 [K06525]
ITGA7 (100550013): LOW QUALITY PROTEIN: integrin alpha-7 [K06583]
ITGA8 (100546503): integrin alpha-8 [K06584]
ITGA9 (100538631): integrin alpha-9 [K06585]
ITGA11 (100547226): LOW QUALITY PROTEIN: integrin alpha-11 [K06587]
ITGB5 (104911802): integrin beta-5 [K06588]
ITGB6 (100548345): integrin beta-6 [K06589]
ITGB7 (146542429): integrin beta-7 [K06590]
ITGB8 (100540683): integrin beta-8 isoform X1 [K06591]
NPNT (100544176): nephronectin [K06824]
COL9A3 (100545906): collagen alpha-3(IX) chain [K08131]
COL9A2 (100547243): LOW QUALITY PROTEIN: collagen alpha-2(IX) chain [K08131]
COL9A1 (100551098): LOW QUALITY PROTEIN: collagen alpha-1(IX) chain [K08131]
SDC4 (100126249): syndecan-4 precursor [K16338]
THBS1 (100542373): thrombospondin-1 [K16857]
COL2A1 (100540311): collagen type II alpha [K19719]
DMP1 (100541753): dentin matrix acidic phosphoprotein 1 [K23328]
FRAS1 (100550539): extracelluar matrix protein FRAS1 [K23379]
100538773: FRAS1-related extracellular matrix protein 2-like [K23380]
FREM2 (100538821): FRAS1-related extracelluar matrix protein 1/2 [K23380]
FREM1 (104915027): FRAS1-related extracelluar matrix protein 1/2 [K23380]
MEPE (100540275): matrix extracellular phosphoglycoprotein [K26442]

The pathway described above: ECM-receptor interaction - Meleagris gallopavo (turkey)
KEGG pathway mgp04512
Class: Environmental Information Processing > Signaling molecules and interaction
